Mycobactin biosynthesis in Nonomuraea rhodomycinica

Class: Siderophore biosynthesis. Proteins placed by automatic annotation (unreviewed entries).

Other members. Genes: HT134_32560 (A0A7Y6MFA8)
